Organism: Tarenaya hassleriana
Source: MapMan bin assignment (PLAZA 5.0)

Plastidial SUF system (19):
THA.LOC104799431 THA.LOC104799819 THA.LOC104801311 THA.LOC104802902 THA.LOC104807962 THA.LOC104808749 THA.LOC104809620 THA.LOC104813092 THA.LOC104813459 THA.LOC104814434 THA.LOC104816479 THA.LOC104816734 THA.LOC104816954 THA.LOC104817723 THA.LOC104817786 THA.LOC104818466 THA.LOC104823665 THA.LOC104824992 THA.LOC104825552

Mitochondrial ISC system (19):
THA.LOC104798404, THA.LOC104799066, THA.LOC104799745, THA.LOC104801321, THA.LOC104804183, THA.LOC104804331, THA.LOC104806319, THA.LOC104806805, THA.LOC104807660, THA.LOC104812344, THA.LOC104812897, THA.LOC104812982, THA.LOC104816627, THA.LOC104816877, THA.LOC104817643, THA.LOC104817910, THA.LOC104819154, THA.LOC104823133, THA.LOC104825832

Cytosolic CIA system (9):
THA.LOC104820980, THA.LOC104809828, THA.LOC104821912, THA.LOC104816391, THA.LOC104820751, THA.LOC104826743, THA.LOC104802853, THA.LOC104802387, THA.LOC104820947

Plastid-to-cytosol transfer (1):
THA.LOC104811505

MapMan bin: Coenzyme metabolism > iron-sulfur cluster assembly machinery
Identifier: 7.11
Parent bin: Coenzyme metabolism
Child terms with annotated genes: Coenzyme metabolism > iron-sulfur cluster assembly machinery > plastidial SUF system (19); Coenzyme metabolism > iron-sulfur cluster assembly machinery > mitochondrial ISC system (19); Coenzyme metabolism > iron-sulfur cluster assembly machinery > cytosolic CIA system (9); Coenzyme metabolism > iron-sulfur cluster assembly machinery > plastid-to-cytosol iron-sulfur cluster transfer (1)
